A KEGG organism pathway
Organism: Nocardia vulneris (Prokaryotes > Bacteria > Actinomycetota > Nocardia)
Derived from the reference map by orthology, which does not show that the pathway is active here.
Only part of this genome's gene assignments is listed here.

[Reaction sequence 1 (genes listed for only part of it)]
(1) Acetyl-CoA => Malonyl-CoA. Reaction R00742.
(2) Malonyl-CoA + Acyl-carrier protein => Malonyl-[acyl-carrier protein]. Malonyl-CoA + Acyl-carrier protein <=> CoA + Malonyl-[acyl-carrier protein] (R01626, EC 2.3.1.-). Catalysed by fatty acid synthase, bacteria type: V7968_15235.
(3) Long-chain acyl-CoA + Malonyl-[acyl-carrier protein] => Long-chain 3-oxoacyl-[acyl-carrier protein]. Reaction R13257.
(4) From the product of step 2: Long-chain acyl-[acyl-carrier protein] + Malonyl-[acyl-carrier protein] => Long-chain 3-oxoacyl-[acyl-carrier protein]. Long-chain acyl-[acyl-carrier protein] + Malonyl-[acyl-carrier protein] <=> Long-chain 3-oxoacyl-[acyl-carrier protein] + CO2 + Acyl-carrier protein (R13258, EC 2.3.1.293). Catalysed by meromycolic acid 3-oxoacyl-[acyl-carrier protein] synthase I: V7968_08465, V7968_08975, V7968_18660.
(5) Long-chain 3-oxoacyl-[acyl-carrier protein] => Long-chain (3R)-3-hydroxyacyl-[acyl-carrier protein]. Long-chain (3R)-3-hydroxyacyl-[acyl-carrier protein] + NADP+ <=> Long-chain 3-oxoacyl-[acyl-carrier protein] + NADPH + H+ (R13259, EC 1.1.1.-). Catalysed by meromycolic acid 3-oxoacyl-[acyl-carrier protein] reductase: fabG1 (V7968_35340).
(6) Long-chain (3R)-3-hydroxyacyl-[acyl-carrier protein] => Long-chain trans-2-enoyl-[acyl-carrier protein]. Reaction R13260.
(7) Long-chain trans-2-enoyl-[acyl-carrier protein] => Long-chain acyl-[acyl-carrier protein]. Long-chain acyl-[acyl-carrier protein] + NAD+ <=> Long-chain trans-2-enoyl-[acyl-carrier protein] + NADH + H+ (R13261, EC 1.3.1.118). Catalysed by meromycolic acid enoyl-[acyl-carrier protein] reductase: inhA (V7968_35335).
(8) From the product of step 2: Very-long-chain acyl-[acyl-carrier protein] + Malonyl-[acyl-carrier protein] => Very-long-chain 3-oxoacyl-[acyl-carrier protein]. Very-long-chain acyl-[acyl-carrier protein] + Malonyl-[acyl-carrier protein] <=> Very-long-chain 3-oxoacyl-[acyl-carrier protein] + CO2 + Acyl-carrier protein (R13262, EC 2.3.1.293). Catalysed by meromycolic acid 3-oxoacyl-[acyl-carrier protein] synthase I: V7968_08465, V7968_08975, V7968_18660.
(9) Very-long-chain 3-oxoacyl-[acyl-carrier protein] => Very-long-chain (3R)-3-hydroxyacyl-[acyl-carrier protein]. Very-long-chain (3R)-3-hydroxyacyl-[acyl-carrier protein] + NADP+ <=> Very-long-chain 3-oxoacyl-[acyl-carrier protein] + NADPH + H+ (R13263, EC 1.1.1.-). Catalysed by meromycolic acid 3-oxoacyl-[acyl-carrier protein] reductase: fabG1.
(10) Very-long-chain (3R)-3-hydroxyacyl-[acyl-carrier protein] => Very-long-chain trans-2-enoyl-[acyl-carrier protein]. Reaction R13264.
(11) Very-long-chain trans-2-enoyl-[acyl-carrier protein] => Very-long-chain acyl-[acyl-carrier protein]. Very-long-chain acyl-[acyl-carrier protein] + NAD+ <=> Very-long-chain trans-2-enoyl-[acyl-carrier protein] + NADH + H+ (R13265, EC 1.3.1.118). Catalysed by meromycolic acid enoyl-[acyl-carrier protein] reductase: inhA.
(12) From the product of step 2: Ultra-long-chain mono-unsaturated acyl-[acyl-carrier protein] + Malonyl-[acyl-carrier protein] => Ultra-long-chain mono-unsaturated 3-oxo-fatty acyl-[acyl-carrier protein]. Ultra-long-chain mono-unsaturated acyl-[acyl-carrier protein] + Malonyl-[acyl-carrier protein] <=> Ultra-long-chain mono-unsaturated 3-oxo-fatty acyl-[acyl-carrier protein] + CO2 + Acyl-carrier protein (R13266, EC 2.3.1.293). Catalysed by meromycolic acid 3-oxoacyl-[acyl-carrier protein] synthase I: V7968_08465, V7968_08975, V7968_18660.
(13) Ultra-long-chain mono-unsaturated 3-oxo-fatty acyl-[acyl-carrier protein] => Ultra-long-chain mono-unsaturated (3R)-3-hydroxyacyl-[acyl-carrier protein]. Ultra-long-chain mono-unsaturated (3R)-3-hydroxyacyl-[acyl-carrier protein] + NADP+ <=> Ultra-long-chain mono-unsaturated 3-oxo-fatty acyl-[acyl-carrier protein] + NADPH + H+ (R13267, EC 1.1.1.-). Catalysed by meromycolic acid 3-oxoacyl-[acyl-carrier protein] reductase: fabG1.
(14) Ultra-long-chain mono-unsaturated (3R)-3-hydroxyacyl-[acyl-carrier protein] => Ultra-long-chain mono-unsaturated trans-2-enoyl-[acyl-carrier protein]. Reaction R13268.
(15) Ultra-long-chain mono-unsaturated trans-2-enoyl-[acyl-carrier protein] => Ultra-long-chain mono-unsaturated acyl-[acyl-carrier protein]. Ultra-long-chain mono-unsaturated acyl-[acyl-carrier protein] + NAD+ <=> Ultra-long-chain mono-unsaturated trans-2-enoyl-[acyl-carrier protein] + NADH + H+ (R13269, EC 1.3.1.118). Catalysed by meromycolic acid enoyl-[acyl-carrier protein] reductase: inhA.

[Reaction sequence 2 (genes listed for only part of it)]
(1) Very-long-chain acyl-CoA => Very-long-chain alpha-carboxyacyl-CoA. Reaction R13256.
(2) New starting compound: Meromycolic acid => Meromycoloyl-[acp Pks13]. ATP + Meromycolic acid + Acyl-carrier protein <=> AMP + Diphosphate + Meromycoloyl-[acp Pks13] (R13274, EC 6.2.1.-). Catalysed by fatty acyl-AMP ligase FadD32: fadD32 (V7968_08145), fadD32 (V7968_08470).
(3) Meromycoloyl-[acp Pks13] + Very-long-chain alpha-carboxyacyl-CoA + alpha,alpha-Trehalose => Trehalose mycolic-beta-ketoester. Meromycoloyl-[acp] + Very-long-chain alpha-carboxyacyl-CoA + alpha,alpha-Trehalose <=> Trehalose mycolic-beta-ketoester + CoA + CO2 + Acyl-carrier protein (R13275). Catalysed by polyketide synthase 13: pks13 (V7968_08150).
(4) Trehalose mycolic-beta-ketoester => Trehalose monomycolate. Reaction R13276.
(5) Trehalose monomycolate => Trehalose dimycolate. 2 Trehalose monomycolate <=> alpha,alpha-Trehalose + Trehalose dimycolate (R13277, EC 2.3.1.122). Catalysed by diacylglycerol O-acyltransferase / trehalose O-mycolyltransferase / mycolyltransferase Ag85: V7968_35160.
(6) From the product of step 4: Trehalose monomycolate => mAGP. Trehalose monomycolate + AGP <=> alpha,alpha-Trehalose + mAGP (R13278, EC 2.3.1.-). Catalysed by diacylglycerol O-acyltransferase / trehalose O-mycolyltransferase / mycolyltransferase Ag85: V7968_35160.
(7) From the product of step 4: Trehalose monomycolate + D-Glucose => Glucose monomycolate. Trehalose monomycolate + D-Glucose <=> alpha,alpha-Trehalose + Glucose monomycolate (R13280, EC 2.3.1.-). Catalysed by diacylglycerol O-acyltransferase / trehalose O-mycolyltransferase / mycolyltransferase Ag85: V7968_35160.

[Further reactions]
  Ultra-long-chain di-unsaturated 3-oxo-fatty acyl-[acyl-carrier protein] => Ultra-long-chain di-unsaturated (3R)-3-hydroxyacyl-[acyl-carrier protein]. Ultra-long-chain di-unsaturated (3R)-3-hydroxyacyl-[acyl-carrier protein] + NADP+ <=> Ultra-long-chain di-unsaturated 3-oxo-fatty acyl-[acyl-carrier protein] + NADPH + H+ (R13271, EC 1.1.1.-). Catalysed by meromycolic acid 3-oxoacyl-[acyl-carrier protein] reductase: fabG1.
  Ultra-long-chain di-unsaturated trans-2-enoyl-[acyl-carrier protein] => Ultra-long-chain di-unsaturated acyl-[acyl-carrier protein]. Ultra-long-chain di-unsaturated acyl-[acyl-carrier protein] + NAD+ <=> Ultra-long-chain di-unsaturated trans-2-enoyl-[acyl-carrier protein] + NADH + H+ (R13273, EC 1.3.1.118). Catalysed by meromycolic acid enoyl-[acyl-carrier protein] reductase: inhA.
  Apo-[acyl-carrier protein] => Acyl-carrier protein. CoA + Apo-[acyl-carrier protein] <=> Adenosine 3',5'-bisphosphate + Acyl-carrier protein (R01625, EC 2.7.8.7). Catalysed by enterobactin synthetase component D / holo-[acyl-carrier protein] synthase: npt (V7968_38320).

This pathway is Mycolic acid biosynthesis - Nocardia vulneris.
KEGG pathway nvu00074
Class: Metabolism > Lipid metabolism

[Modules complete in this genome]
  Mycolic acid biosynthesis, meromycolic acid + alpha-carboxyacyl-CoA + trehalose => TMM => TDM/mAGP/GMM (M00887)
  Meromycolic acid biosynthesis, initiation and elongation FAS II (KasA) (M00885)
